Organism: Trifolium pratense
Source: MapMan bin assignment (PLAZA 5.0)

Genes assigned to this bin (11):
TPR.G11748, TPR.G13497, TPR.G18513, TPR.G19179, TPR.G24647, TPR.G24649, TPR.G34346, TPR.G35478, TPR.G6342, TPR.G6357, TPR.G8537

MapMan bin: Solute transport > carrier-mediated transport > DMT superfamily > organic cation transporter (PUP)
Identifier: 24.2.1.6
Parent bin: Solute transport > carrier-mediated transport > DMT superfamily
